IMP biosynthesis via salvage pathway in Blastobotrys ciferrii

Class: Purine metabolism. Proteins placed by automatic annotation (unreviewed entries).

Other members. Genes: TRICI_001485 (A0A642VAR3)
